Pathway: Glycolysis / Gluconeogenesis - Klebsiella pasteurii
KEGG pathway kpas00010
Organism: Klebsiella pasteurii (Prokaryotes > Bacteria > Enterobacteria > Klebsiella)
Projected from a reference pathway through KEGG orthologs, so not all of it need apply to this organism.
Class: Metabolism > Carbohydrate metabolism

Glycolysis (Embden-Meyerhof pathway), glucose => pyruvate (module M00001, complete in this genome)
(1) alpha-D-Glucose => alpha-D-Glucose 6-phosphate. ATP + alpha-D-Glucose <=> ADP + alpha-D-Glucose 6-phosphate (R01786, EC 2.7.1.2). Catalysed by glucokinase: glk (LUW96_27370).
(2) alpha-D-Glucose 6-phosphate <=> D-Fructose 6-phosphate (R13199, EC 5.3.1.9). Catalysed by glucose-6-phosphate isomerase: pgi (LUW96_08320).
(3) D-Fructose 6-phosphate => D-Fructose 1,6-bisphosphate. ATP + D-Fructose 6-phosphate <=> ADP + D-Fructose 1,6-bisphosphate (R00756, EC 2.7.1.11). Catalysed by 6-phosphofructokinase 1: LUW96_06985, pfkA (LUW96_07175); 6-phosphofructokinase 2: pfkB (LUW96_23585).
(4) D-Fructose 1,6-bisphosphate <=> Glycerone phosphate + D-Glyceraldehyde 3-phosphate (R01068, EC 4.1.2.13). Catalysed by fructose-bisphosphate aldolase, class II: fbaA (LUW96_02465), LUW96_06095, LUW96_06100, LUW96_07000; fructose-bisphosphate aldolase, class I: fbaB (LUW96_26040).
(5) Glycerone phosphate <=> D-Glyceraldehyde 3-phosphate. D-Glyceraldehyde 3-phosphate <=> Glycerone phosphate (R01015, EC 5.3.1.1). Catalysed by triosephosphate isomerase (TIM): tpiA (LUW96_06000).
(6) D-Glyceraldehyde 3-phosphate <=> 3-Phospho-D-glyceroyl phosphate. D-Glyceraldehyde 3-phosphate + Orthophosphate + NAD+ <=> 3-Phospho-D-glyceroyl phosphate + NADH + H+ (R01061, EC 1.2.1.12). Catalysed by glyceraldehyde 3-phosphate dehydrogenase (phosphorylating): gapA (LUW96_18355), gap (LUW96_19855), gap (LUW96_20070).
(7) 3-Phospho-D-glyceroyl phosphate <=> 3-Phospho-D-glycerate. ATP + 3-Phospho-D-glycerate <=> ADP + 3-Phospho-D-glyceroyl phosphate (R01512, EC 2.7.2.3). Catalysed by phosphoglycerate kinase: pgk (LUW96_02470).
(8) 3-Phospho-D-glycerate <=> 2-Phospho-D-glycerate. 2-Phospho-D-glycerate <=> 3-Phospho-D-glycerate (R01518, EC 5.4.2.11, 5.4.2.12). Catalysed by 2,3-bisphosphoglycerate-dependent phosphoglycerate mutase: gpmA (LUW96_15555); 2,3-bisphosphoglycerate-independent phosphoglycerate mutase: gpmM (LUW96_05770); 2,3-bisphosphoglycerate-dependent phosphoglycerate mutase: gpmB (LUW96_10645).
(9) 2-Phospho-D-glycerate <=> Phosphoenolpyruvate. 2-Phospho-D-glycerate <=> Phosphoenolpyruvate + H2O (R00658, EC 4.2.1.11). Catalysed by enolase 1/2/3: eno (LUW96_01230).
(10) Phosphoenolpyruvate => Pyruvate. ATP + Pyruvate <=> ADP + Phosphoenolpyruvate (R00200, EC 2.7.1.40). Catalysed by pyruvate kinase: pykF (LUW96_23380), pyk (LUW96_24485).

Gluconeogenesis, oxaloacetate => fructose-6P (module M00003, complete in this genome)
(1) Oxaloacetate => Phosphoenolpyruvate. ATP + Oxaloacetate <=> ADP + Phosphoenolpyruvate + CO2 (R00341, EC 4.1.1.49). Catalysed by phosphoenolpyruvate carboxykinase (ATP): pckA (LUW96_04700), pckA (LUW96_24010).
(2) Phosphoenolpyruvate <=> 2-Phospho-D-glycerate. Reaction R00658 (eno), as in step 9 of module M00001.
(3) 2-Phospho-D-glycerate <=> 3-Phospho-D-glycerate. Reaction R01518 (gpmA, gpmM, gpmB), as in step 8 of module M00001.
(4) 3-Phospho-D-glycerate <=> 3-Phospho-D-glyceroyl phosphate. Reaction R01512 (pgk), as in step 7 of module M00001.
(5) 3-Phospho-D-glyceroyl phosphate <=> D-Glyceraldehyde 3-phosphate. Reaction R01061 (gapA, gap), as in step 6 of module M00001.
(6) D-Glyceraldehyde 3-phosphate <=> Glycerone phosphate. Reaction R01015 (tpiA), as in step 5 of module M00001.
(7) Glycerone phosphate + D-Glyceraldehyde 3-phosphate <=> D-Fructose 1,6-bisphosphate. Reaction R01068 (fbaA, LUW96_06095, LUW96_06100, LUW96_07000, fbaB), as in step 4 of module M00001.
(8) D-Fructose 1,6-bisphosphate => D-Fructose 6-phosphate. D-Fructose 1,6-bisphosphate + H2O <=> D-Fructose 6-phosphate + Orthophosphate (R00762, EC 3.1.3.11). Catalysed by fructose-1,6-bisphosphatase II: glpX (LUW96_05980); fructose-1,6-bisphosphatase I: fbp (LUW96_09295).

Pyruvate oxidation, pyruvate => acetyl-CoA (module M00307, complete in this genome)
(1) Pyruvate + Thiamin diphosphate => 2-(alpha-Hydroxyethyl)thiamine diphosphate. Pyruvate + Thiamin diphosphate <=> 2-(alpha-Hydroxyethyl)thiamine diphosphate + CO2 (R00014, EC 1.2.4.1). Catalysed by pyruvate dehydrogenase E1 component: aceE (LUW96_11320).
(2) 2-(alpha-Hydroxyethyl)thiamine diphosphate + Enzyme N6-(lipoyl)lysine <=> [Dihydrolipoyllysine-residue acetyltransferase] S-acetyldihydrolipoyllysine + Thiamin diphosphate (R03270, EC 1.2.4.1). Catalysed by pyruvate dehydrogenase E1 component: aceE.
(3) [Dihydrolipoyllysine-residue acetyltransferase] S-acetyldihydrolipoyllysine <=> Acetyl-CoA + Enzyme N6-(dihydrolipoyl)lysine. Acetyl-CoA + Enzyme N6-(dihydrolipoyl)lysine <=> CoA + [Dihydrolipoyllysine-residue acetyltransferase] S-acetyldihydrolipoyllysine (R02569, EC 2.3.1.12). Catalysed by pyruvate dehydrogenase E2 component (dihydrolipoyllysine-residue acetyltransferase): aceF (LUW96_11325), LUW96_20980.
  Alternative to steps 1-3: Pyruvate => Acetyl-CoA. Pyruvate + CoA + NAD+ <=> Acetyl-CoA + CO2 + NADH + H+ (R00209, EC 1.2.1.104). Catalysed by pyruvate dehydrogenase E1 component: aceE; dihydrolipoyl dehydrogenase: lpdA (LUW96_11330), lpdA (LUW96_20975); pyruvate dehydrogenase E2 component (dihydrolipoyllysine-residue acetyltransferase): aceF, LUW96_20980. Alternatively: 2 Reduced ferredoxin + Acetyl-CoA + CO2 + 2 H+ <=> 2 Oxidized ferredoxin + Pyruvate + CoA (R01196, EC 1.2.7.1). Catalysed by pyruvate-ferredoxin/flavodoxin oxidoreductase: nifJ (LUW96_19555), nifJ (LUW96_25460). Alternatively: Pyruvate + CoA + Oxidized flavodoxin <=> Acetyl-CoA + CO2 + Reduced flavodoxin (R10866, EC 1.2.8.1). Catalysed by pyruvate-ferredoxin/flavodoxin oxidoreductase: nifJ.
(4) Enzyme N6-(dihydrolipoyl)lysine <=> Enzyme N6-(lipoyl)lysine. Enzyme N6-(dihydrolipoyl)lysine + NAD+ <=> Enzyme N6-(lipoyl)lysine + NADH + H+ (R07618, EC 1.8.1.4). Catalysed by dihydrolipoyl dehydrogenase: lpdA.

Further reactions
  alpha-D-Glucose <=> beta-D-Glucose (R01602, EC 5.1.3.3). Catalysed by aldose 1-epimerase: galM (LUW96_15560).
  beta-D-Glucose => beta-D-Glucose 6-phosphate. ATP + beta-D-Glucose <=> ADP + beta-D-Glucose 6-phosphate (R01600, EC 2.7.1.2). Catalysed by glucokinase: glk.
  alpha-D-Glucose 6-phosphate <=> beta-D-Glucose 6-phosphate (R02739, EC 5.1.3.15, 5.3.1.9). Catalysed by glucose-6-phosphate 1-epimerase: LUW96_18350; glucose-6-phosphate isomerase: pgi.
  alpha-D-Glucose 6-phosphate <=> beta-D-Fructose 6-phosphate (R02740, EC 5.3.1.9). Catalysed by glucose-6-phosphate isomerase: pgi.
  Pyruvate <=> Phosphoenolpyruvate. ATP + Pyruvate + H2O <=> AMP + Phosphoenolpyruvate + Orthophosphate (R00199, EC 2.7.9.2). Catalysed by pyruvate, water dikinase: ppsA (LUW96_23485).
  Acetate => Acetyl-CoA. ATP + Acetate + CoA <=> AMP + Diphosphate + Acetyl-CoA (R00235, EC 6.2.1.1). Catalysed by acetyl-CoA synthetase: acs (LUW96_08605).
  Acetaldehyde <=> Acetate. Acetaldehyde + NADP+ + H2O <=> Acetate + NADPH + H+ (R00711, EC 1.2.1.-). Catalysed by aldehyde dehydrogenase: LUW96_00460.
  (S)-Lactate <=> Pyruvate. (S)-Lactate + NAD+ <=> Pyruvate + NADH + H+ (R00703, EC 1.1.1.27). Catalysed by L-lactate dehydrogenase: LUW96_21940.
  Ethanol <=> Acetaldehyde. Ethanol + NADP+ <=> Acetaldehyde + NADPH + H+ (R00746, EC 1.1.1.2). Catalysed by alcohol/geraniol dehydrogenase (NADP+): LUW96_09625; alcohol dehydrogenase (NADP+): LUW96_06160.
  Ethanol <=> Acetaldehyde. Ethanol + NAD+ <=> Acetaldehyde + NADH + H+ (R00754, EC 1.1.1.1). Catalysed by alcohol dehydrogenase: fucO (LUW96_07090); S-(hydroxymethyl)glutathione dehydrogenase / alcohol dehydrogenase: LUW96_20120; alcohol dehydrogenase: eutG (LUW96_27635); acetaldehyde dehydrogenase / alcohol dehydrogenase: adhE (LUW96_23660); alcohol dehydrogenase, propanol-preferring: adhP (LUW96_20625).
  D-Glucose 1-phosphate => alpha-D-Glucose. D-Glucose 1-phosphate + H2O <=> alpha-D-Glucose + Orthophosphate (R00947, EC 3.1.3.10). Catalysed by glucose-1-phosphatase: agp (LUW96_17575); glucose-1-phosphatase: yihX (LUW96_06885).
  D-Glucose 1-phosphate <=> alpha-D-Glucose 6-phosphate (R00959, EC 5.4.2.2). Catalysed by phosphoglucomutase: pgm (LUW96_15160).
  D-Glucose => alpha-D-Glucose 6-phosphate. Protein N(pi)-phospho-L-histidine + D-Glucose <=> Protein histidine + alpha-D-Glucose 6-phosphate (R02738, EC 2.7.1.199). Catalysed by sugar PTS system EIIA component: crr (LUW96_27515); glucose PTS system EIICB or EIICBA component: ptsG (LUW96_17965); maltose/glucose PTS system EIICB component: LUW96_00280, malX (LUW96_22660).
  Salicin => Salicin 6-phosphate. Protein N(pi)-phospho-L-histidine + Salicin <=> Protein histidine + Salicin 6-phosphate (R04394, EC 2.7.1.-). Catalysed by beta-glucoside (arbutin/salicin/cellobiose) PTS system EIICB component: ascF (LUW96_00760); sugar PTS system EIIA component: crr.
  Salicin 6-phosphate => beta-D-Glucose 6-phosphate. Salicin 6-phosphate + H2O <=> Salicyl alcohol + beta-D-Glucose 6-phosphate (R05134, EC 3.2.1.86). Catalysed by 6-phospho-beta-glucosidase: LUW96_09410, LUW96_18585; 6-phospho-beta-glucosidase: LUW96_00765, LUW96_00850, LUW96_01770, LUW96_02345, LUW96_12205, LUW96_14155, LUW96_15970, LUW96_22705, ascB (LUW96_26375), LUW96_27805, LUW96_28390.
  Arbutin => Arbutin 6-phosphate. Protein N(pi)-phospho-L-histidine + Arbutin <=> Protein histidine + Arbutin 6-phosphate (R05132, EC 2.7.1.-). Catalysed by beta-glucoside (arbutin/salicin/cellobiose) PTS system EIICB component: ascF; sugar PTS system EIIA component: crr.
  Arbutin 6-phosphate => beta-D-Glucose 6-phosphate. Arbutin 6-phosphate + H2O <=> Hydroquinone + beta-D-Glucose 6-phosphate (R05133, EC 3.2.1.86). Catalysed by 6-phospho-beta-glucosidase: LUW96_09410, LUW96_18585; 6-phospho-beta-glucosidase: LUW96_00765, LUW96_00850, LUW96_01770, LUW96_02345, LUW96_12205, LUW96_14155, LUW96_15970, LUW96_22705, ascB, LUW96_27805, LUW96_28390.

Modules complete in this genome
  Glycolysis, core module involving three-carbon compounds (M00002)
  Gluconeogenesis, oxaloacetate => fructose-6P (M00003)
  Glycolysis (Embden-Meyerhof pathway), glucose => pyruvate (M00001)
  Pyruvate oxidation, pyruvate => acetyl-CoA (M00307)
